Central Metabolism in Dethiobacter alkaliphilus AHT 1
Subsystem of EMBL GEMs Dethiobacter alkaliphilus AHT 1, a genome-scale metabolic model of Dethiobacter alkaliphilus AHT 1. It holds 7 reactions and 8 genes.
The model file names no subsystems; reactions are grouped by the subsystem or pathway that their identifiers have in BiGG, VMH, KEGG or MetaCyc, so a group may be only a fragment of its pathway.

reaction | equation | compartment | EC | gene rule | PMID
Gamma-hydroxybutyrate dehydrogenase (NADPH) | H+ + NADPH + Succinic semialdehyde <=> Gamma-hydroxybutyrate + NADP+ | cytosol | 1.1.1.-, 1.1.1. | - | -
3-oxoacid CoA-transferase (Succinyl-CoA: 4-hydroxybutanoate) | Gamma-hydroxybutyrate + Succinyl-CoA <=> Succinate + 4-Hydroxybutanoyl-CoA | cytosol | - | WP_008518604.1 | -
Isobutyryl-CoA mutase | Butanoyl-CoA <=> Isobutyryl-CoA | cytosol | 5.4.99.13 | WP_008519115.1 and WP_008519117.1 | -
2-ketoglutarate ferredoxin oxidoreductase | 2-Oxoglutarate + CoA + Ferredoxin (oxidized form 4:2) => CO2 + H+ + Succinyl-CoA + Ferredoxin (reduced form 4:2) | cytosol | - | WP_008514452.1 and WP_008514454.1 and WP_040378333.1 and WP_040378345.1 | -
3-oxoacid CoA-transferase (Succinyl-CoA: acetoacetate) | Acetoacetate + Succinyl-CoA => Acetoacetyl-CoA + Succinate | cytosol | 2.8.3.5 | WP_008518604.1 | -
Pyruvate,phosphate dikinase. | ATP + Phosphate + Pyruvate => AMP + H+ + Phosphoenolpyruvate + Diphosphate | cytosol | 2.7.9.1 | WP_008519252.1 | -
Vinylacetyl-CoA Delta-isomerase | Vinylacetyl-CoA <=> Crotonoyl-CoA | cytosol | 5.3.3.3 | - | -

Genes: WP_008519115.1, WP_008519117.1, WP_008518604.1, WP_008514452.1, WP_008514454.1, WP_040378333.1, WP_040378345.1, WP_008519252.1